Pathway: Peptidoglycan biosynthesis - Moritella yayanosii
KEGG pathway mya00550
Organism: Moritella yayanosii (Prokaryotes > Bacteria > other Gammaproteobacteria > Moritella)
Genes are placed on KEGG's reference pathway by orthology. The organism may not use every step.
Class: Metabolism > Glycan biosynthesis and metabolism

Peptidoglycan is a macromolecule made of long aminosugar strands cross-linked by short peptides. It forms the cell wall in bacteria surrounding the cytoplasmic membrane. The glycan strands are typically comprised of repeating N-acetylglucosamine (GlcNAc) and N-acetylmuramic acid (MurNAc) disaccharides. Each MurNAc is linked to a peptide of three to five amino acid residues. Disaccharide subunits are first assembled on the cytoplasmic side of the bacterial membrane on a polyisoprenoid anchor (lipid I and II). Polymerization of disaccharide subunits by transglycosylases and cross-linking of glycan strands by transpeptidases occur on the other side of the membrane. Bacterial cell wall biosynthesis inhibitors form a major class of antibiotics.

Reactions
  UDP-N-acetyl-alpha-D-glucosamine => UDP-N-acetyl-3-(1-carboxyvinyl)-D-glucosamine. Phosphoenolpyruvate + UDP-N-acetyl-alpha-D-glucosamine <=> UDP-N-acetyl-3-(1-carboxyvinyl)-D-glucosamine + Orthophosphate (R00660, EC 2.5.1.7). Catalysed by UDP-N-acetylglucosamine 1-carboxyvinyltransferase: murA (MORIYA_3253).
  UDP-N-acetyl-3-(1-carboxyvinyl)-D-glucosamine => UDP-N-acetylmuramate. UDP-N-acetylmuramate + NAD+ <=> UDP-N-acetyl-3-(1-carboxyvinyl)-D-glucosamine + NADH + H+ (R03191, EC 1.3.1.98). Catalysed by UDP-N-acetylmuramate dehydrogenase: murB (MORIYA_2756).
  UDP-N-acetylmuramate => UDP-N-acetylmuramoyl-L-alanine. ATP + UDP-N-acetylmuramate + L-Alanine <=> ADP + Orthophosphate + UDP-N-acetylmuramoyl-L-alanine (R03193, EC 6.3.2.8). Catalysed by UDP-N-acetylmuramate--alanine ligase: murC (MORIYA_3282).
  UDP-N-acetylmuramoyl-L-alanine => UDP-N-acetylmuramoyl-L-alanyl-D-glutamate. ATP + UDP-N-acetylmuramoyl-L-alanine + D-Glutamate <=> ADP + Orthophosphate + UDP-N-acetylmuramoyl-L-alanyl-D-glutamate (R02783, EC 6.3.2.9). Catalysed by UDP-N-acetylmuramoylalanine--D-glutamate ligase: murD (MORIYA_3279).
  UDP-N-acetylmuramoyl-L-alanyl-gamma-D-glutamyl-L-lysine + D-Alanyl-D-alanine => UDPMurNAc(oyl-L-Ala-D-gamma-Glu-L-Lys-D-Ala-D-Ala). ATP + UDP-N-acetylmuramoyl-L-alanyl-gamma-D-glutamyl-L-lysine + D-Alanyl-D-alanine <=> ADP + Orthophosphate + UDPMurNAc(oyl-L-Ala-D-gamma-Glu-L-Lys-D-Ala-D-Ala) (R04573, EC 6.3.2.10). Catalysed by UDP-N-acetylmuramoyl-tripeptide--D-alanyl-D-alanine ligase: murF (MORIYA_3277).
  UDPMurNAc(oyl-L-Ala-D-gamma-Glu-L-Lys-D-Ala-D-Ala) + di-trans,poly-cis-Undecaprenyl phosphate => MurAc(oyl-L-Ala-D-gamma-Glu-L-Lys-D-Ala-D-Ala)-diphospho-undecaprenol. UDPMurNAc(oyl-L-Ala-D-gamma-Glu-L-Lys-D-Ala-D-Ala) + di-trans,poly-cis-Undecaprenyl phosphate <=> UMP + MurAc(oyl-L-Ala-D-gamma-Glu-L-Lys-D-Ala-D-Ala)-diphospho-undecaprenol (R05629, EC 2.7.8.13). Catalysed by phospho-N-acetylmuramoyl-pentapeptide-transferase: mraY (MORIYA_3278).
  MurAc(oyl-L-Ala-D-gamma-Glu-L-Lys-D-Ala-D-Ala)-diphospho-undecaprenol => Undecaprenyl-diphospho-N-acetylmuramoyl-(N-acetylglucosamine)-L-alanyl-gamma-D-glutamyl-L-lysyl-D-alanyl-D-alanine. MurAc(oyl-L-Ala-D-gamma-Glu-L-Lys-D-Ala-D-Ala)-diphospho-undecaprenol + UDP-N-acetyl-alpha-D-glucosamine <=> Undecaprenyl-diphospho-N-acetylmuramoyl-(N-acetylglucosamine)-L-alanyl-gamma-D-glutamyl-L-lysyl-D-alanyl-D-alanine + UDP (R05662, EC 2.4.1.227). Catalysed by UDP-N-acetylglucosamine--N-acetylmuramyl-(pentapeptide) pyrophosphoryl-undecaprenol N-acetylglucosamine transferase: murG (MORIYA_3281).
  UDP-N-acetylmuramoyl-L-alanyl-D-glutamate => UDP-N-acetylmuramoyl-L-alanyl-gamma-D-glutamyl-meso-2,6-diaminopimelate. ATP + UDP-N-acetylmuramoyl-L-alanyl-D-glutamate + meso-2,6-Diaminoheptanedioate <=> ADP + Orthophosphate + UDP-N-acetylmuramoyl-L-alanyl-gamma-D-glutamyl-meso-2,6-diaminopimelate (R02788, EC 6.3.2.13). Catalysed by UDP-N-acetylmuramoyl-L-alanyl-D-glutamate--2,6-diaminopimelate ligase: murE (MORIYA_3276).
  UDP-N-acetylmuramoyl-L-alanyl-gamma-D-glutamyl-meso-2,6-diaminopimelate + D-Alanyl-D-alanine => UDP-N-acetylmuramoyl-L-alanyl-D-glutamyl-6-carboxy-L-lysyl-D-alanyl-D-alanine. ATP + UDP-N-acetylmuramoyl-L-alanyl-gamma-D-glutamyl-meso-2,6-diaminopimelate + D-Alanyl-D-alanine <=> ADP + Orthophosphate + UDP-N-acetylmuramoyl-L-alanyl-D-glutamyl-6-carboxy-L-lysyl-D-alanyl-D-alanine (R04617, EC 6.3.2.10). Catalysed by UDP-N-acetylmuramoyl-tripeptide--D-alanyl-D-alanine ligase: murF.
  UDP-N-acetylmuramoyl-L-alanyl-D-glutamyl-6-carboxy-L-lysyl-D-alanyl-D-alanine + di-trans,poly-cis-Undecaprenyl phosphate => Undecaprenyl-diphospho-N-acetylmuramoyl-L-alanyl-D-glutamyl-meso-2,6-diaminopimeloyl-D-alanyl-D-alanine. UDP-N-acetylmuramoyl-L-alanyl-D-glutamyl-6-carboxy-L-lysyl-D-alanyl-D-alanine + di-trans,poly-cis-Undecaprenyl phosphate <=> UMP + Undecaprenyl-diphospho-N-acetylmuramoyl-L-alanyl-D-glutamyl-meso-2,6-diaminopimeloyl-D-alanyl-D-alanine (R05630, EC 2.7.8.13). Catalysed by phospho-N-acetylmuramoyl-pentapeptide-transferase: mraY.
  Undecaprenyl-diphospho-N-acetylmuramoyl-L-alanyl-D-glutamyl-meso-2,6-diaminopimeloyl-D-alanyl-D-alanine => Undecaprenyl-diphospho-N-acetylmuramoyl-(N-acetylglucosamine)-L-alanyl-D-glutamyl-meso-2,6-diaminopimeloyl-D-alanyl-D-alanine. Undecaprenyl-diphospho-N-acetylmuramoyl-L-alanyl-D-glutamyl-meso-2,6-diaminopimeloyl-D-alanyl-D-alanine + UDP-N-acetyl-alpha-D-glucosamine <=> Undecaprenyl-diphospho-N-acetylmuramoyl-(N-acetylglucosamine)-L-alanyl-D-glutamyl-meso-2,6-diaminopimeloyl-D-alanyl-D-alanine + UDP (R05032, EC 2.4.1.227). Catalysed by UDP-N-acetylglucosamine--N-acetylmuramyl-(pentapeptide) pyrophosphoryl-undecaprenol N-acetylglucosamine transferase: murG.
  UDP-N-acetyl-3-(1-carboxyvinyl)-D-glucosamine => UDP-N-acetylmuramate. UDP-N-acetylmuramate + NADP+ <=> UDP-N-acetyl-3-(1-carboxyvinyl)-D-glucosamine + NADPH + H+ (R03192, EC 1.3.1.98). Catalysed by UDP-N-acetylmuramate dehydrogenase: murB.
  D-Alanine <=> D-Alanyl-D-alanine. ATP + 2 D-Alanine <=> ADP + Orthophosphate + D-Alanyl-D-alanine (R01150, EC 6.3.2.4). Catalysed by D-alanine-D-alanine ligase: ddlB (MORIYA_3283), MORIYA_3465.
  trans,trans-Farnesyl diphosphate => di-trans,poly-cis-Undecaprenyl diphosphate. trans,trans-Farnesyl diphosphate + 8 Isopentenyl diphosphate <=> di-trans,poly-cis-Undecaprenyl diphosphate + 8 Diphosphate (R06447, EC 2.5.1.31). Catalysed by undecaprenyl diphosphate synthase: ispU (MORIYA_3594).
  di-trans,poly-cis-Undecaprenyl diphosphate => di-trans,poly-cis-Undecaprenyl phosphate. di-trans,poly-cis-Undecaprenyl diphosphate + H2O <=> di-trans,poly-cis-Undecaprenyl phosphate + Orthophosphate (R05627, EC 3.6.1.27). Catalysed by undecaprenyl-diphosphatase: uppP (MORIYA_2466).

Other genes on the map
  mrcA (MORIYA_3358): fused penicillin-binding protein 1a: murein transglycosylase; murein transpeptidase [K05366; EC 2.4.99.28, 3.4.16.4]
  mrcB (MORIYA_0348): fused glycosyl transferase; transpeptidase, Penicillin-binding protein 1B [K05365; EC 2.4.99.28, 3.4.16.4]
  mrcB (MORIYA_3874): fused glycosyl transferase; transpeptidase [K05365; EC 2.4.99.28, 3.4.16.4]
  ftsW (MORIYA_3280): integral membrane protein involved in stabilizing FstZ ring during cell division [K03588; EC 2.4.99.28]
  mrdB (MORIYA_2392): cell wall shape-determining protein [K05837; EC 2.4.99.28]
  mrdA (MORIYA_2391): transpeptidase involved in peptidoglycan synthesis (penicillin-binding protein 2) [K05515; EC 3.4.16.4]
  ftsI (MORIYA_3275): transpeptidase involved in septal peptidoglycan synthesis (penicillin-binding protein 3) [K03587; EC 3.4.16.4]
  dacA (MORIYA_2395): D-alanyl-D-alanine carboxypeptidase (penicillin-binding protein 5) [K07258; EC 3.4.16.4]
  MORIYA_0325: conserved exported protein of unknown function [K07259; EC 3.4.16.4, 3.4.21.-]

Compounds on the reference map, across all species
UDP-N-acetyl-alpha-D-glucosamine; D-Alanine; trans,trans-Farnesyl diphosphate; UDP-N-acetylmuramoyl-L-alanyl-D-glutamate; D-Alanyl-D-alanine; UDP-N-acetylmuramate; UDP-N-acetylmuramoyl-L-alanine; di-trans,poly-cis-Undecaprenyl diphosphate; UDP-N-acetyl-3-(1-carboxyvinyl)-D-glucosamine; UDPMurNAc(oyl-L-Ala-D-gamma-Glu-L-Lys-D-Ala-D-Ala); MurAc(oyl-L-Ala-D-gamma-Glu-L-Lys-D-Ala-D-Ala)-diphospho-undecaprenol; UDP-N-acetylmuramoyl-L-alanyl-gamma-D-glutamyl-meso-2,6-diaminopimelate; UDP-N-acetylmuramoyl-L-alanyl-D-glutamyl-6-carboxy-L-lysyl-D-alanyl-D-alanine; UDP-N-acetylmuramoyl-L-alanyl-gamma-D-glutamyl-L-lysine; Undecaprenyl-diphospho-N-acetylmuramoyl-(N-acetylglucosamine)-L-alanyl-gamma-D-glutamyl-L-lysyl-D-alanyl-D-alanine; Undecaprenyl-diphospho-N-acetylmuramoyl-(N-acetylglucosamine)-L-alanyl-D-isoglutaminyl-L-lysyl-D-alanyl-D-alanine; Undecaprenyl-diphospho-N-acetylmuramoyl-(N-acetylglucosamine)-L-alanyl-D-isoglutaminyl-L-lysyl-(glycyl)5-D-alanyl-D-alanine; Crosslinked peptidoglycan; Undecaprenyl-diphospho-N-acetylmuramoyl-L-alanyl-D-glutamyl-meso-2,6-diaminopimeloyl-D-alanyl-D-alanine; Undecaprenyl-diphospho-N-acetylmuramoyl-(N-acetylglucosamine)-L-alanyl-D-glutamyl-meso-2,6-diaminopimeloyl-D-alanyl-D-alanine; Undecaprenyl-diphospho-N-acetylmuramoyl-(N-acetylglucosamine)-L-alanyl-D-isoglutaminyl-L-lysyl-(glycyl)-D-alanyl-D-alanine; Undecaprenyl-diphospho-N-acetylmuramoyl-(N-acetylglucosamine)-L-alanyl-D-isoglutaminyl-L-lysyl-(glycyl)3-D-alanyl-D-alanine; Undecaprenyl-diphospho-N-acetylmuramoyl-(N-acetylglucosamine)-L-alanyl-gamma-D-glutamyl-L-lysyl-(L-alanyl-L-alanyl)-D-alanyl-D-alanine; Undecaprenyl-diphospho-N-acetylmuramoyl-(N-acetylglucosamine)-L-alanyl-gamma-D-glutamyl-L-lysyl-(L-alanyl)-D-alanyl-D-alanine; di-trans,poly-cis-Undecaprenyl phosphate; di-trans,poly-cis-Undecaprenol; UDP-N-acetyl-alpha-D-muramoyl-L-alanyl-L-glutamate

Related pathways
  D-Amino acid metabolism; Amino sugar and nucleotide sugar metabolism; Terpenoid backbone biosynthesis
